Organism: Candidatus Nanogingivalaceae bacterium, genome GCA_015257785.3 (Other_Bacteria); 21 of 26 orthologous groups of one pathway present.

- AlaS, Alanyl-tRNA synthetase (COG0013; EC 6.1.1.7): HXK95_002655 (QWB91458.1, 627 aa)
  tRNA(Ala) + L-alanine + ATP = L-alanyl-tRNA(Ala) + AMP + diphosphate
- ArgS, Arginyl-tRNA synthetase (COG0018; EC 6.1.1.19): HXK95_002865 (QWB91494.1, 561 aa)
  tRNA(Arg) + L-arginine + ATP = L-arginyl-tRNA(Arg) + AMP + diphosphate
- AspS, Aspartyl-tRNA synthetase (COG0173; EC 6.1.1.12): HXK95_003185 (QWB91548.1, 588 aa)
  tRNA(Asp) + L-aspartate + ATP = L-aspartyl-tRNA(Asp) + AMP + diphosphate
- CysS, Cysteinyl-tRNA synthetase (COG0215; EC 6.1.1.16): HXK95_001405 (QWB91855.1, 466 aa)
  tRNA(Cys) + L-cysteine + ATP = L-cysteinyl-tRNA(Cys) + AMP + diphosphate
- GatA, Asp-tRNAAsn/Glu-tRNAGln amidotransferase A subunit or related amidase (COG0154; EC 6.3.5.7): HXK95_002125 (QWB91361.1, 466 aa)
  L-glutamyl-tRNA(Gln) + L-glutamine + ATP + H2O = L-glutaminyl-tRNA(Gln) + L-glutamate + ADP + phosphate + H(+)
- GatB, Asp-tRNAAsn/Glu-tRNAGln amidotransferase B subunit (COG0064): HXK95_002115 (QWB91359.1, 507 aa)
- GatC, Asp-tRNAAsn/Glu-tRNAGln amidotransferase C subunit (COG0721): HXK95_002130 (QWB91362.1, 97 aa)
- GRS1, Glycyl-tRNA synthetase (COG0423; EC 6.1.1.14): HXK95_001040 (QWB91782.1, 449 aa)
  tRNA(Gly) + glycine + ATP = glycyl-tRNA(Gly) + AMP + diphosphate
- HisS, Histidyl-tRNA synthetase (COG0124; EC 6.1.1.21): HXK95_002605 (QWB91448.1, 433 aa)
  tRNA(His) + L-histidine + ATP = L-histidyl-tRNA(His) + AMP + diphosphate + H(+)
- IleS, Isoleucyl-tRNA synthetase (COG0060; EC 6.1.1.5): HXK95_000780 (QWB91732.1, 965 aa)
  tRNA(Ile) + L-isoleucine + ATP = L-isoleucyl-tRNA(Ile) + AMP + diphosphate
- LeuS, Leucyl-tRNA synthetase (COG0495; EC 6.1.1.4): HXK95_002565 (QWB91442.1, 813 aa)
  tRNA(Leu) + L-leucine + ATP = L-leucyl-tRNA(Leu) + AMP + diphosphate
- LysU, Lysyl-tRNA synthetase (class II) (COG1190; EC 6.1.1.6): HXK95_002415 (QWB91412.1, 503 aa)
  tRNA(Lys) + L-lysine + ATP = L-lysyl-tRNA(Lys) + AMP + diphosphate
- MetG, Methionyl-tRNA synthetase (COG0143; EC 6.1.1.10): HXK95_001270 (QWB91828.1, 507 aa)
  tRNA(Met) + L-methionine + ATP = L-methionyl-tRNA(Met) + AMP + diphosphate
- PheS, Phenylalanyl-tRNA synthetase alpha subunit (COG0016; EC 6.1.1.20): HXK95_002830 (QWB91487.1, 339 aa)
  tRNA(Phe) + L-phenylalanine + ATP = L-phenylalanyl-tRNA(Phe) + AMP + diphosphate + H(+)
- PheT, Phenylalanyl-tRNA synthetase beta subunit (COG0072; EC 6.1.1.20): HXK95_002825 (QWB91486.1, 833 aa)
  tRNA(Phe) + L-phenylalanine + ATP = L-phenylalanyl-tRNA(Phe) + AMP + diphosphate + H(+)
- ProS, Prolyl-tRNA synthetase (COG0442; EC 6.1.1.15): HXK95_000965 (QWB91768.1, 416 aa)
  tRNA(Pro) + L-proline + ATP = L-prolyl-tRNA(Pro) + AMP + diphosphate
- SerS, Seryl-tRNA synthetase (COG0172; EC 6.1.1.11): HXK95_000890 (QWB91753.1, 420 aa)
  (1) tRNA(Ser) + L-serine + ATP = L-seryl-tRNA(Ser) + AMP + diphosphate + H(+). (2) tRNA(Sec) + L-serine + ATP = L-seryl-tRNA(Sec) + AMP + diphosphate + H(+)
- TrpS, Tryptophanyl-tRNA synthetase (COG0180; EC 6.1.1.2): HXK95_001735 (QWB91916.1, 346 aa)
  tRNA(Trp) + L-tryptophan + ATP = L-tryptophyl-tRNA(Trp) + AMP + diphosphate + H(+)
- TyrS, Tyrosyl-tRNA synthetase (COG0162; EC 6.1.1.1): HXK95_002100 (QWB91356.1, 402 aa)
  tRNA(Tyr) + L-tyrosine + ATP = L-tyrosyl-tRNA(Tyr) + AMP + diphosphate + H(+)
- ThrS, Threonyl-tRNA synthetase (COG0441; EC 6.1.1.3): HXK95_000490 (QWB91683.1, 605 aa)
  tRNA(Thr) + L-threonine + ATP = L-threonyl-tRNA(Thr) + AMP + diphosphate + H(+)
- ValS, Valyl-tRNA synthetase (COG0525; EC 6.1.1.9): HXK95_000245 (QWB91640.1, 852 aa)
  tRNA(Val) + L-valine + ATP = L-valyl-tRNA(Val) + AMP + diphosphate
Not found in this genome: AsnS (COG0017), GlyS (COG0751), GlyQ (COG0752), LysS (COG1384), SepRS (COG2024)

Pathway or system: Aminoacyl-tRNA synthetases.
